Glycerol degradation via glycerol kinase pathway in Megasphaera elsdenii DSM 20460

Class: Polyol metabolism. Proteins placed by automatic annotation (unreviewed entries).

Sub-pathway: sn-glycerol 3-phosphate from glycerol
Step 1 of 1: glycerol kinase (EC 2.7.1.30). Genes: glpK (MELS_0638, G0VN32)
  glycerol + ATP = sn-glycerol 3-phosphate + ADP + H(+) [RHEA:21644]
